A KEGG organism pathway
Organism: Cryptococcus deneoformans JEC21 (Eukaryotes > Fungi > Basidiomycetes > Tremellomycetes)
Derived from the reference map by orthology, which does not show that the pathway is active here.

Reaction sequence 1
1) 2-Oxoglutarate + Acetyl-CoA => (R)-2-Hydroxybutane-1,2,4-tricarboxylate. Acetyl-CoA + H2O + 2-Oxoglutarate <=> (R)-2-Hydroxybutane-1,2,4-tricarboxylate + CoA (R00271, EC 2.3.3.14). Catalysed by homocitrate synthase: CND01200.
2) (R)-2-Hydroxybutane-1,2,4-tricarboxylate <=> (Z)-But-1-ene-1,2,4-tricarboxylate. (R)-2-Hydroxybutane-1,2,4-tricarboxylate <=> (Z)-But-1-ene-1,2,4-tricarboxylate + H2O (R03444, EC 4.2.1.-). Catalysed by homoaconitase: CNM01770.
3) (Z)-But-1-ene-1,2,4-tricarboxylate <=> Homoisocitrate. Homoisocitrate <=> (Z)-But-1-ene-1,2,4-tricarboxylate + H2O (R04371, EC 4.2.1.36). Catalysed by homoaconitate hydratase: CNK00580.
4) Homoisocitrate <=> 2-Oxoadipate. Homoisocitrate + NAD+ <=> 2-Oxoadipate + CO2 + NADH + H+ (R01934, EC 1.1.1.87). Catalysed by homoisocitrate dehydrogenase: CND03850.
5) 2-Oxoadipate <=> L-2-Aminoadipate. L-2-Aminoadipate + 2-Oxoglutarate <=> 2-Oxoadipate + L-Glutamate (R01939, EC 2.6.1.39). Catalysed by aromatic amino acid aminotransferase I / 2-aminoadipate transaminase: CNB03000, CNB03180, CNF04620.
6) L-2-Aminoadipate => L-2-Aminoadipate adenylate. L-2-Aminoadipate + ATP <=> L-2-Aminoadipate adenylate + Diphosphate (R03098, EC 1.2.1.95). Catalysed by L-2-aminoadipate reductase: CNG00170.
7) L-2-Aminoadipate adenylate => alpha-Aminoadipoyl-S-acyl enzyme. L-2-Aminoadipate adenylate + Holo-Lys2 <=> alpha-Aminoadipoyl-S-acyl enzyme + AMP (R04863, EC 1.2.1.95). Catalysed by L-2-aminoadipate reductase: CNG00170.
8) alpha-Aminoadipoyl-S-acyl enzyme => L-2-Aminoadipate 6-semialdehyde. alpha-Aminoadipoyl-S-acyl enzyme + NADPH + H+ <=> L-2-Aminoadipate 6-semialdehyde + Holo-Lys2 + NADP+ (R04390, EC 1.2.1.95). Catalysed by L-2-aminoadipate reductase: CNG00170.
9) L-2-Aminoadipate 6-semialdehyde <=> N6-(L-1,3-Dicarboxypropyl)-L-lysine. N6-(L-1,3-Dicarboxypropyl)-L-lysine + NADP+ + H2O <=> L-Glutamate + L-2-Aminoadipate 6-semialdehyde + NADPH + H+ (R02315, EC 1.5.1.10). Catalysed by spermidine synthase / saccharopine dehydrogenase (NADP+, L-glutamate-forming): CNG01150.
10) N6-(L-1,3-Dicarboxypropyl)-L-lysine <=> L-Lysine. N6-(L-1,3-Dicarboxypropyl)-L-lysine + NAD+ + H2O <=> L-Lysine + 2-Oxoglutarate + NADH + H+ (R00715, EC 1.5.1.7). Catalysed by saccharopine dehydrogenase (NAD+, L-lysine forming): CND06290.

Further reactions
  L-Aspartate => 4-Phospho-L-aspartate. ATP + L-Aspartate <=> ADP + 4-Phospho-L-aspartate (R00480, EC 2.7.2.4). Catalysed by aspartate kinase: CNI02030.
  4-Phospho-L-aspartate => L-Aspartate 4-semialdehyde. L-Aspartate 4-semialdehyde + Orthophosphate + NADP+ <=> 4-Phospho-L-aspartate + NADPH + H+ (R02291, EC 1.2.1.11). Catalysed by aspartate-semialdehyde dehydrogenase: CNA02450.
  L-Aspartate 4-semialdehyde => (2S,4S)-4-Hydroxy-2,3,4,5-tetrahydrodipicolinate. L-Aspartate 4-semialdehyde + Pyruvate <=> (2S,4S)-4-Hydroxy-2,3,4,5-tetrahydrodipicolinate + H2O (R10147, EC 4.3.3.7). Catalysed by 4-hydroxy-tetrahydrodipicolinate synthase: CNJ02600.
  L-Homoserine <=> L-Aspartate 4-semialdehyde. L-Homoserine + NAD+ <=> L-Aspartate 4-semialdehyde + NADH + H+ (R01773, EC 1.1.1.3). Catalysed by homoserine dehydrogenase: CNJ02040.
  L-Homoserine <=> L-Aspartate 4-semialdehyde. L-Homoserine + NADP+ <=> L-Aspartate 4-semialdehyde + NADPH + H+ (R01775, EC 1.1.1.3). Catalysed by homoserine dehydrogenase: CNJ02040.

Compounds on the reference map, across all species
Acetyl-CoA; 2-Oxoglutarate; L-Lysine; L-Aspartate; L-Homoserine; 2-Oxoadipate; L-Aspartate 4-semialdehyde; N6-(L-1,3-Dicarboxypropyl)-L-lysine; LL-2,6-Diaminoheptanedioate; meso-2,6-Diaminoheptanedioate; L-2-Aminoadipate; (R)-2-Hydroxybutane-1,2,4-tricarboxylate; 4-Phospho-L-aspartate; L-2-Amino-6-oxoheptanedioate; 2,3,4,5-Tetrahydrodipicolinate; (Z)-But-1-ene-1,2,4-tricarboxylate; L-2-Aminoadipate 6-semialdehyde; N6-Acetyl-LL-2,6-diaminoheptanedioate; N-Succinyl-LL-2,6-diaminoheptanedioate; N-Succinyl-2-L-amino-6-oxoheptanedioate; UDP-N-acetylmuramoyl-L-alanyl-gamma-D-glutamyl-meso-2,6-diaminopimelate; UDP-N-acetylmuramoyl-L-alanyl-D-glutamyl-6-carboxy-L-lysyl-D-alanyl-D-alanine; alpha-Aminoadipoyl-S-acyl enzyme; N-Acetyl-L-2-amino-6-oxopimelate; L-2-Aminoadipate adenylate; Homoisocitrate; L-Pyrrolysine; LysW-gamma-L-alpha-aminoadipate; LysW-gamma-L-alpha-aminoadipyl 6-phosphate; LysW-gamma-L-alpha-aminoadipate 6-semialdehyde; LysW-gamma-L-lysine; (2S,4S)-4-Hydroxy-2,3,4,5-tetrahydrodipicolinate; (2R,3R)-3-Methylornithine; (2R,3R)-3-Methylornithinyl-N6-lysine; (2R,3R)-3-Methylglutamyl-5-semialdehyde-N6-lysine

Name of this pathway: Lysine biosynthesis - Cryptococcus deneoformans JEC21
KEGG pathway cne00300
Class: Metabolism > Amino acid metabolism

Modules complete in this genome
  Lysine biosynthesis, AAA pathway, 2-oxoglutarate => 2-aminoadipate => lysine (M00030)
  Lysine biosynthesis, 2-oxoglutarate => 2-oxoadipate (M00433)

Related pathways
  Glycolysis / Gluconeogenesis; Citrate cycle (TCA cycle); Alanine, aspartate and glutamate metabolism; Glycine, serine and threonine metabolism; Lysine degradation; Pyruvate metabolism
